A KEGG organism pathway
Organism: Moschus berezovskii (Chinese forest musk deer) (Eukaryotes > Animals > Mammals > Artiodactyla)
Projected from a reference pathway through KEGG orthologs, so not all of it need apply to this organism.

Interactions and regulation (reference wiring, genes placed by orthology):
  NFS1 activates MPST/TST.
  MPST/TST activates MOCS3/129563884 [MOCS3].
  CTU1/129546461 [CTU1] activates CTU2.
  NFS1 activates MOCS3/129563884 [MOCS3].
  URM1 activates MOCS3/129563884 [MOCS3].
  MOCS2 binds MOCS3/129563884 [MOCS3].

Genes:
  MPST (129536308): 3-mercaptopyruvate sulfurtransferase isoform X1 [K01011; EC 2.8.1.1, 2.8.1.2]
  TST (129536309): thiosulfate sulfurtransferase [K01011; EC 2.8.1.1, 2.8.1.2]
  MOCS2 (129553268): molybdopterin synthase catalytic subunit [K03635; EC 2.8.1.12]
  NFS1 (129562984): cysteine desulfurase isoform X1 [K04487; EC 2.8.1.7]
  MOCS3 (129535092): adenylyltransferase and sulfurtransferase MOCS3 [K11996; EC 2.7.7.80, 2.8.1.11]
  129563884: LOW QUALITY PROTEIN: adenylyltransferase and sulfurtransferase MOCS3-like [K11996; EC 2.7.7.80, 2.8.1.11]
  URM1 (129539595): ubiquitin related modifier 1 [K12161]
  129546461: cytoplasmic tRNA 2-thiolation protein 1 [K14168; EC 2.7.7.-]
  CTU1 (129546471): cytoplasmic tRNA 2-thiolation protein 1 [K14168; EC 2.7.7.-]
  CTU2 (129547174): cytoplasmic tRNA 2-thiolation protein 2 [K14169]

Name of this pathway: Sulfur relay system - Moschus berezovskii (Chinese forest musk deer)
KEGG pathway mbez04122
Class: Genetic Information Processing > Folding, sorting and degradation
